A KEGG organism pathway
Organism: Sarcophilus harrisii (Tasmanian devil) (Eukaryotes > Animals > Mammals > other Metatheria)
Genes are placed on KEGG's reference pathway by orthology. The organism may not use every step.

Reaction sequence 1:
Step 1: Lactosylceramide => Globotriaosylceramide. UDP-D-galactose + Lactosylceramide <=> UDP + Globotriaosylceramide (R05960, EC 2.4.1.228). Catalysed by lactosylceramide 4-alpha-galactosyltransferase: A4GALT (100925030).
Step 2: Globotriaosylceramide => Globoside. UDP-N-acetyl-D-galactosamine + Globotriaosylceramide <=> UDP + Globoside (R05962, EC 2.4.1.79). Catalysed by galactosylgalactosylglucosylceramide beta-D-acetylgalactosaminyltransferase: B3GALNT1 (100914641).

Further reactions:
- iGb3-Cer => iGb4-Cer. UDP-N-acetyl-D-galactosamine + iGb3-Cer <=> UDP + iGb4-Cer (R11321, EC 2.4.1.79). Catalysed by galactosylgalactosylglucosylceramide beta-D-acetylgalactosaminyltransferase: B3GALNT1.
- iGb4-Cer => (Gal)2 (GalNAc)2 (Glc)1 (Cer)1. UDP-N-acetyl-D-galactosamine + iGb4-Cer <=> UDP + G02977 (R11322, EC 2.4.1.88). Catalysed by globoside alpha-N-acetylgalactosaminyltransferase: GBGT1 (100918940).
- Globotriaosylceramide => Lactosylceramide. H2O + Globotriaosylceramide <=> D-Galactose + Lactosylceramide (R05961, EC 3.2.1.22). Catalysed by alpha-galactosidase: GLA (100928928).
- Globoside => Globotriaosylceramide. H2O + Globoside <=> N-Acetyl-D-galactosamine + Globotriaosylceramide (R05963, EC 3.2.1.52). Catalysed by hexosaminidase: HEXB (100919829), HEXA (100933252).
- Globoside => Galactosylgloboside. UDP-D-galactose + Globoside <=> UDP + Galactosylgloboside (R05964, EC 2.4.1.-). Catalysed by beta-1,3-galactosyltransferase 5: B3GALT5 (100934353).
- (Gal)4 (GalNAc)1 (Glc)1 (GlcNAc)1 (Cer)1 => (Gal)4 (GalNAc)1 (Glc)1 (GlcNAc)1 (LFuc)1 (Cer)1. GDP-L-fucose + G00103 <=> GDP + G00104 (R05904, EC 2.4.1.152). Catalysed by 4-galactosyl-N-acetylglucosaminide 3-alpha-L-fucosyltransferase: FUT9 (100925710).
- Galactosylgloboside => Monosialylgalactosylgloboside. CMP-N-acetylneuraminate + Galactosylgloboside <=> CMP + Monosialylgalactosylgloboside (R05967, EC 2.4.3.2). Catalysed by beta-galactoside alpha-2,3-sialyltransferase (sialyltransferase 4A): ST3GAL1 (100924982); beta-galactoside alpha-2,3-sialyltransferase (sialyltransferase 4B): ST3GAL2 (100932061).
- Monosialylgalactosylgloboside => V3(NeuAc)2-Gb5Cer. Monosialylgalactosylgloboside + CMP-N-acetylneuraminate <=> V3(NeuAc)2-Gb5Cer + CMP (R13175, EC 2.4.3.8). Catalysed by alpha-N-acetylneuraminate alpha-2,8-sialyltransferase (sialyltransferase 8A): ST8SIA1 (100920916).
- Galactosylgloboside => Globo-H. GDP-L-fucose + Galactosylgloboside <=> GDP + Globo-H (R05968, EC 2.4.1.69). Catalysed by galactoside 2-L-fucosyltransferase 1/2: 100930940, FUT1 (100931578).
- Globoside => Forssman antigen. UDP-N-acetyl-D-galactosamine + Globoside <=> UDP + Forssman antigen (R05965, EC 2.4.1.88). Catalysed by globoside alpha-N-acetylgalactosaminyltransferase: GBGT1.
- Forssman antigen => Globoside. H2O + Forssman antigen <=> N-Acetyl-D-galactosamine + Globoside (R05966, EC 3.2.1.49). Catalysed by alpha-N-acetylgalactosaminidase: NAGA (100925898).
- Globoside => IV4-alpha-Gal-Gb4Cer. UDP-D-galactose + Globoside <=> UDP + IV4-alpha-Gal-Gb4Cer (R11376, EC 2.4.1.228). Catalysed by lactosylceramide 4-alpha-galactosyltransferase: A4GALT.
- IV4-alpha-Gal-Gb4Cer => NORint. UDP-N-acetyl-D-galactosamine + IV4-alpha-Gal-Gb4Cer <=> UDP + NORint (R11379, EC 2.4.1.79). Catalysed by galactosylgalactosylglucosylceramide beta-D-acetylgalactosaminyltransferase: B3GALNT1.
- NORint => NOR2 antigen. UDP-D-galactose + NORint <=> UDP + NOR2 antigen (R11377, EC 2.4.1.228). Catalysed by lactosylceramide 4-alpha-galactosyltransferase: A4GALT.

Name of this pathway: Glycosphingolipid biosynthesis - globo and isoglobo series - Sarcophilus harrisii (Tasmanian devil)
KEGG pathway shr00603
Class: Metabolism > Glycan biosynthesis and metabolism

Modules complete in this genome:
- Glycosphingolipid biosynthesis, globo-series, LacCer => Gb4Cer (M00068)
